EMBL GEMs Adhaeribacter aquaticus DSM 16391: Glyoxylate and dicarboxylate metabolism
Organism: Adhaeribacter aquaticus DSM 16391
3 reactions and 3 genes.
The model file names no subsystems; reactions are grouped by the subsystem or pathway that their identifiers have in BiGG, VMH, KEGG or MetaCyc, so a group may be only a fragment of its pathway.

1. Glycolate oxidase, EC 1.1.3.15
   Glycolate + O2 -> Glyoxylate + Hydrogen peroxide  (cytosol)
   Genes: WP_026462955.1

2. Glyoxylate oxidase
   Glyoxylate + H2O + NAD+ -> 2 H+ + NADH + Oxalate  (cytosol)
   Genes: WP_026464335.1

3. Glycine oxidase, EC 1.4.3.19, 1.4.3.3
   Glycine + H2O + O2 -> Glyoxylate + Hydrogen peroxide + Ammonium  (cytosol)
   Genes: WP_026463090.1

Genes: WP_026464335.1, WP_026462955.1, WP_026463090.1